Glycine, serine and threonine metabolism - Actinia tenebrosa (Australian red waratah sea anemone)
KEGG pathway aten00260
Organism: Actinia tenebrosa (Australian red waratah sea anemone) (Eukaryotes > Animals > other Eumetazoa > Cnidarians)
The steps and any description are KEGG's general ones. This genome's genes are matched to them by orthology.
Class: Metabolism > Amino acid metabolism

Serine is derived from 3-phospho-D-glycerate, an intermediate of glycolysis, and glycine is derived from serine. Threonine is an essential amino acid, which animals cannot synthesize. In bacteria and plants, threonine is derived from aspartate.

Serine biosynthesis, glycerate-3P => serine (module M00020, complete in this genome):
1. 3-Phospho-D-glycerate <=> 3-Phosphonooxypyruvate. 3-Phospho-D-glycerate + NAD+ <=> 3-Phosphonooxypyruvate + NADH + H+ (R01513, EC 1.1.1.95). Catalysed by D-3-phosphoglycerate dehydrogenase / 2-oxoglutarate reductase: 116306782.
2. 3-Phosphonooxypyruvate <=> O-Phospho-L-serine. O-Phospho-L-serine + 2-Oxoglutarate <=> 3-Phosphonooxypyruvate + L-Glutamate (R04173, EC 2.6.1.52). Catalysed by phosphoserine aminotransferase: 116288171.
3. O-Phospho-L-serine => L-Serine. O-Phospho-L-serine + H2O <=> L-Serine + Orthophosphate (R00582, EC 3.1.3.3). Catalysed by phosphoserine phosphatase: 116296211.

Betaine biosynthesis, choline => betaine (module M00555, complete in this genome):
1. Choline => Betaine aldehyde. Choline + Acceptor <=> Betaine aldehyde + Reduced acceptor (R01025, EC 1.1.99.1). Catalysed by choline dehydrogenase: 116297991, 116306577.
2. Betaine aldehyde => Betaine. Betaine aldehyde + NAD+ + H2O <=> Betaine + NADH + 2 H+ (R02565, EC 1.2.1.8). Catalysed by aldehyde dehydrogenase family 7 member A1: 116299278. Alternatively: Betaine aldehyde + NADP+ + H2O <=> Betaine + NADPH + 2 H+ (R02566, EC 1.2.1.8). Catalysed by aldehyde dehydrogenase family 7 member A1: 116299278.

Glycine cleavage system (module M00621, complete in this genome):
1. Glycine + Lipoylprotein <=> [Protein]-S8-aminomethyldihydrolipoyllysine + CO2 (R03425, EC 1.4.4.2). Catalysed by glycine cleavage system P protein (glycine dehydrogenase): 116297113.
2. [Protein]-S8-aminomethyldihydrolipoyllysine + Tetrahydrofolate <=> Dihydrolipoylprotein + 5,10-Methylenetetrahydrofolate + Ammonia (R04125, EC 2.1.2.10). Catalysed by glycine cleavage system T protein (aminomethyltransferase): 116301410.
3. Dihydrolipoylprotein => Lipoylprotein. Dihydrolipoylprotein + NAD+ <=> Lipoylprotein + NADH + H+ (R03815, EC 1.8.1.4). Catalysed by dihydrolipoyl dehydrogenase: 116287806.
4. From the substrate of step 2: Glycine + Tetrahydrofolate => Ammonia + 5,10-Methylenetetrahydrofolate. Glycine + Tetrahydrofolate + NAD+ <=> 5,10-Methylenetetrahydrofolate + Ammonia + CO2 + NADH + H+ (R01221, EC 1.4.1.27). Catalysed by glycine cleavage system P protein (glycine dehydrogenase): 116297113; dihydrolipoyl dehydrogenase: 116287806; glycine cleavage system T protein (aminomethyltransferase): 116301410; glycine cleavage system H protein: 116300604.

Betaine metabolism, animals, betaine => glycine (module M00974, complete in this genome):
1. Betaine => N,N-Dimethylglycine. Betaine + L-Homocysteine <=> N,N-Dimethylglycine + L-Methionine (R02821, EC 2.1.1.5). Catalysed by betaine-homocysteine S-methyltransferase: 116294619, 116295943, 116297504, 116297506, 116297515, 116301137.
2. N,N-Dimethylglycine => Sarcosine. N,N-Dimethylglycine + Tetrahydrofolate + Electron-transferring flavoprotein <=> Sarcosine + 5,10-Methylenetetrahydrofolate + Reduced electron-transferring flavoprotein (R01565, EC 1.5.8.4). Catalysed by dimethylglycine dehydrogenase: 116305412.
3. Sarcosine => Glycine. Sarcosine + Tetrahydrofolate + Electron-transferring flavoprotein <=> Glycine + 5,10-Methylenetetrahydrofolate + Reduced electron-transferring flavoprotein (R00611, EC 1.5.8.3). Catalysed by sarcosine dehydrogenase: 116292581.

Cysteine biosynthesis, homocysteine + serine => cysteine (module M00338, complete in this genome):
1. L-Serine + L-Homocysteine => L-Cystathionine. L-Serine + L-Homocysteine <=> L-Cystathionine + H2O (R01290, EC 4.2.1.22). Catalysed by cystathionine beta-synthase: 116305218.
2. L-Cystathionine <=> L-Cysteine. L-Cystathionine + H2O <=> L-Cysteine + Ammonia + 2-Oxobutanoate (R01001, EC 4.4.1.1). Catalysed by cystathionine gamma-lyase: 116290948.

Creatine pathway (module M00047, complete in this genome):
1. L-Arginine => Guanidinoacetate. L-Arginine + Glycine <=> L-Ornithine + Guanidinoacetate (R00565, EC 2.1.4.1). Catalysed by glycine amidinotransferase: 116304210, 116298461.
2. Guanidinoacetate => Creatine. S-Adenosyl-L-methionine + Guanidinoacetate <=> S-Adenosyl-L-homocysteine + Creatine (R01883, EC 2.1.1.2). Catalysed by guanidinoacetate N-methyltransferase: 116298450.
3. Creatine => Phosphocreatine. ATP + Creatine <=> ADP + Phosphocreatine (R01881, EC 2.7.3.2). Catalysed by creatine kinase: 116300050, 116300901, 116301274, 116304313, 116304970, 116305716, 116308547.
4. Phosphocreatine => Creatinine. Phosphocreatine <=> Creatinine + Orthophosphate (R07420). Non-enzymatic.

Betaine degradation, bacteria, betaine => pyruvate (module M00975, partly present):
1. Betaine => N,N-Dimethylglycine. Reaction R13016. No gene is listed for this step.
2. N,N-Dimethylglycine => Sarcosine. Reaction R01565 (116305412), as in step 2 of module M00974.
3. Sarcosine => Glycine. Sarcosine + H2O + Oxygen <=> Glycine + Formaldehyde + Hydrogen peroxide (R00610, EC 1.5.3.1). Catalysed by sarcosine oxidase / L-pipecolate oxidase: 116293991, 116300297.
4. Glycine <=> L-Serine. 5,10-Methylenetetrahydrofolate + Glycine + H2O <=> Tetrahydrofolate + L-Serine (R00945, EC 2.1.2.1). Catalysed by glycine hydroxymethyltransferase: 116295461, 116294984.
5. L-Serine => Pyruvate. L-Serine <=> Pyruvate + Ammonia (R00220, EC 4.3.1.17, 4.3.1.19). Catalysed by threonine dehydratase: 116287951, 116298014, 116301684; L-serine/L-threonine ammonia-lyase: 116308047.

Further reactions:
  L-Threonine <=> Glycine. L-Threonine <=> Glycine + Acetaldehyde (R00751, EC 4.1.2.48). Catalysed by threonine aldolase: 116298879.
  Glycine => Glyoxylate. Glycine + H2O + Oxygen <=> Glyoxylate + Ammonia + Hydrogen peroxide (R00366, EC 1.4.3.3). Catalysed by D-amino-acid oxidase: 116291477.
  Glycine <=> Sarcosine. S-Adenosyl-L-methionine + Glycine <=> S-Adenosyl-L-homocysteine + Sarcosine (R00367, EC 2.1.1.20). Catalysed by glycine N-methyltransferase: 116294365.
  Glycine <=> L-2-Amino-3-oxobutanoic acid. Acetyl-CoA + Glycine <=> CoA + L-2-Amino-3-oxobutanoic acid (R00371, EC 2.3.1.29). Catalysed by glycine C-acetyltransferase: 116306389.
  Aminoacetone => Methylglyoxal. Aminoacetone + H2O + Oxygen <=> Methylglyoxal + Ammonia + Hydrogen peroxide (R02529, EC 1.4.3.4). Catalysed by monoamine oxidase: 116296481, 116290482, 116308771.
  Glycine <=> Glyoxylate. Glycine + 2-Oxoglutarate <=> Glyoxylate + L-Glutamate (R00372, EC 2.6.1.44). Catalysed by alanine-glyoxylate transaminase / (R)-3-amino-2-methylpropionate-pyruvate transaminase: 116306337; alanine-glyoxylate transaminase / serine-glyoxylate transaminase / serine-pyruvate transaminase: 116300507.
  Glycine => 5-Aminolevulinate. Succinyl-CoA + Glycine <=> 5-Aminolevulinate + CoA + CO2 (R00830, EC 2.3.1.37). Catalysed by 5-aminolevulinate synthase: 116307294.
  Glycine <=> L-Allothreonine. L-Allothreonine <=> Glycine + Acetaldehyde (R06171, EC 4.1.2.48). Catalysed by threonine aldolase: 116298879.
  L-Threonine => 2-Oxobutanoate. L-Threonine <=> 2-Oxobutanoate + Ammonia (R00996, EC 4.3.1.19). Catalysed by threonine dehydratase: 116287951, 116298014, 116301684; L-serine/L-threonine ammonia-lyase: 116308047.
  L-Threonine => L-2-Amino-3-oxobutanoic acid. L-Threonine + NAD+ <=> L-2-Amino-3-oxobutanoic acid + NADH + H+ (R01465, EC 1.1.1.103). Catalysed by threonine 3-dehydrogenase: 116303750.
  L-Serine <=> Hydroxypyruvate. L-Serine + Pyruvate <=> Hydroxypyruvate + L-Alanine (R00585, EC 2.6.1.51). Catalysed by alanine-glyoxylate transaminase / serine-glyoxylate transaminase / serine-pyruvate transaminase: 116300507.
  L-Serine <=> Glycine. L-Serine + Glyoxylate <=> Hydroxypyruvate + Glycine (R00588, EC 2.6.1.45). Catalysed by alanine-glyoxylate transaminase / serine-glyoxylate transaminase / serine-pyruvate transaminase: 116300507.
  L-Serine <=> D-Serine (R00589, EC 5.1.1.18). Catalysed by serine racemase: 116304113.
  D-Serine <=> Pyruvate. D-Serine <=> Pyruvate + Ammonia (R00221, EC 4.3.1.18). Catalysed by D-serine ammonia-lyase: 116298221.
  L-Serine => L-Cysteine. L-Serine + Hydrogen sulfide <=> L-Cysteine + H2O (R00891, EC 4.2.1.22). Catalysed by cystathionine beta-synthase: 116305218.
  D-Glycerate <=> Hydroxypyruvate. D-Glycerate + NAD+ <=> Hydroxypyruvate + NADH + H+ (R01388, EC 1.1.1.81). Catalysed by glyoxylate/hydroxypyruvate reductase: 116287637, 116306132.
  D-Glycerate <=> Hydroxypyruvate. D-Glycerate + NADP+ <=> Hydroxypyruvate + NADPH + H+ (R01392, EC 1.1.1.79, 1.1.1.81). Catalysed by glyoxylate/hydroxypyruvate reductase: 116287637, 116306132.
  D-Glycerate => 2-Phospho-D-glycerate. D-Glycerate + ATP <=> 2-Phospho-D-glycerate + ADP (R08572, EC 2.7.1.165). Catalysed by glycerate 2-kinase: 116304296.
  2-Phospho-D-glycerate <=> 3-Phospho-D-glycerate (R01518, EC 5.4.2.12). Catalysed by 2,3-bisphosphoglycerate-independent phosphoglycerate mutase: 116302246.

Other genes on the map:
  116301836: probable flavin-containing monoamine oxidase

Modules complete in this genome:
  Serine biosynthesis, glycerate-3P => serine (M00020)
  Cysteine biosynthesis, homocysteine + serine => cysteine (M00338)
  Creatine pathway (M00047)
  Betaine biosynthesis, choline => betaine (M00555)
  Glycine cleavage system (M00621)
  Betaine metabolism, animals, betaine => glycine (M00974)
